One subsystem of EMBL GEMs Bacillus bogoriensis ATCC BAA 922, a genome-scale metabolic model of Bacillus bogoriensis ATCC BAA 922: 10 reactions and 12 genes.
The model file names no subsystems; reactions are grouped by the subsystem or pathway that their identifiers have in BiGG, VMH, KEGG or MetaCyc, so a group may be only a fragment of its pathway.

1. Acetate kinase, EC 2.7.2.15
   Acetate + ATP <=> Acetyl phosphate + ADP  (cytosol)
   Genes: WP_026671623.1

2. Phosphotransacetylase, EC 2.3.1.8
   Acetyl-CoA + Phosphate <=> Acetyl phosphate + CoA  (cytosol)
   Genes: WP_026672753.1

3. Acetyl-CoA synthetase, EC 6.2.1.1
   Acetate + ATP + CoA => Acetyl-CoA + AMP + Diphosphate  (cytosol)
   Genes: WP_026671641.1

4. Acetaldehyde dehydrogenase (acetylating), EC 1.2.1.10
   Acetaldehyde + CoA + NAD+ <=> Acetyl-CoA + H+ + NADH  (cytosol)
   Genes: WP_026672208.1

5. Aldose reductase (acetol)
   Acetol + H+ + NADPH => (S)-Propane-1,2-diol + NADP+  (cytosol)

6. Sodium transport out via ABC system, EC 3.6.3.15, 3.6.3.7
   ATP [cytosol] + H2O [cytosol] + Sodium [cytosol] => ADP [cytosol] + H+ [cytosol] + Phosphate [cytosol] + Sodium [extracellular space]
   Genes: WP_026672647.1 and WP_026672648.1

7. Oxaloacetate decarboxylase, EC 4.1.1.3
   H+ + Oxaloacetate => CO2 + Pyruvate  (cytosol)
   Genes: WP_026674536.1

8. Pyruvate formate lyase, EC 2.3.1.54
   CoA + Pyruvate => Acetyl-CoA + Formate  (cytosol)
   Genes: WP_026673858.1

9. Alcohol dehydrogenase  reverse rxn  acetaldehyde   ethanol, EC 1.1.1.71
   Acetaldehyde + H+ + NADH => Ethanol + NAD+  (cytosol)
   Genes: WP_026674760.1 or WP_035178088.1

10. Alcohol dehydrogenase (ethanol), EC 1.1.1.71
   Ethanol + NAD+ <=> Acetaldehyde + H+ + NADH  (cytosol)
   Genes: WP_026672247.1 or WP_026672574.1 or WP_026674760.1 or WP_035178088.1

Subsystem: Pyruvate metabolism